Organism: Erythranthe guttata. PlantSEED functional roles with their genes and reactions; genes were assigned by protein similarity to curated Arabidopsis enzymes.

Fatty acid omega-hydroxylase (EC 1.14.13.-)
  genes: Migut.D02345.1, Migut.J00965.1, Migut.E01083.1, Migut.A00740.1, Migut.B01765.1
  NADPH + O2 + H+ + cis-9,10-Epoxystearic acid => H2O + NADP + 9,10-Epoxy-18-hydroxystearate
  NADPH + O2 + H+ + 9,10-Dihydroxystearic acid => H2O + NADP + 9,10,18-Trihydroxystearate
  NADPH + O2 + H+ + Palmitate => H2O + NADP + 16-Hydroxypalmitate
  2 NADPH + O2 + Oleate => H2O + 2 NADP + 18-Hydroxyoleate
Glycerol-3-phosphate 2-O-acyltransferase (EC 2.3.1.198)
  genes: Migut.N00265.1, Migut.G00541.1, Migut.O00899.1, Migut.L01365.1, Migut.N01447.1, Migut.B01763.1, Migut.F00761.1, Migut.G00542.1, Migut.J00189.1, Migut.H00880.1
  Glycerol-3-phosphate + ACYL-COA <=> CoA + 2-Acyl-sn-glycerol-3-phosphates
Long-chain fatty acid omega-hydroxylase of sporopollenin biosynthesis (EC 1.14.13.-)
  genes: Migut.L01270.1
  2 NADPH + O2 + Fatty-Acids <=> H2O + 2 NADP + OMEGA-HYDROXY-FATTY-ACID
Long-chain fatty acid omega-alcohol dehydrogenase (EC 1.1.1.-)
  genes: Migut.I01025.1
  NADP + 18-Hydroxyoleate <=> NADPH + H+ + 18-Oxooleate
  NADP + 16-Hydroxypalmitate <=> NADPH + H+ + 16-Oxo-palmitate

PlantSEED subsystem: Cutin biosynthesis.
Class: Lipids
MetaCyc pathways covered: cutin biosynthesis